Aminoacyl-tRNA biosynthesis - Scyliorhinus canicula (smaller spotted catshark) (part 2 of 5)
KEGG pathway scau00970
Organism: Scyliorhinus canicula (smaller spotted catshark) (Eukaryotes > Animals > other Vertebrates > Cartilaginous fishes)
Derived from the reference map by orthology, which does not show that the pathway is active here.

## Other genes on the map
* trnad-guc (119976992): (RefSeq) tRNA-Asp [K14221]
* trnad-guc (119976994): (RefSeq) tRNA-Asp [K14221]
* trnad-guc (119976996): (RefSeq) tRNA-Asp [K14221]
* trnad-guc (119977031): (RefSeq) tRNA-Asp [K14221]
* trnad-guc (119977958): (RefSeq) tRNA-Asp [K14221]
* trnad-guc (119977970): (RefSeq) tRNA-Asp [K14221]
* trnad-guc (119979125): (RefSeq) tRNA-Asp [K14221]
* trnad-guc (119979143): (RefSeq) tRNA-Asp [K14221]
* trnad-guc (119979257): (RefSeq) tRNA-Asp [K14221]
* trnad-guc (119979288): (RefSeq) tRNA-Asp [K14221]
* trnad-guc (119979295): (RefSeq) tRNA-Asp [K14221]
* trnac-gca (119951130): (RefSeq) tRNA-Cys [K14222]
* trnac-gca (119952625): (RefSeq) tRNA-Cys [K14222]
* trnac-gca (119952626): (RefSeq) tRNA-Cys [K14222]
* trnac-gca (119952627): (RefSeq) tRNA-Cys [K14222]
* trnac-gca (119952628): (RefSeq) tRNA-Cys [K14222]
* trnac-gca (119952629): (RefSeq) tRNA-Cys [K14222]
* trnac-gca (119952630): (RefSeq) tRNA-Cys [K14222]
* trnac-gca (119952631): (RefSeq) tRNA-Cys [K14222]
* trnac-gca (119952632): (RefSeq) tRNA-Cys [K14222]
* trnac-gca (119952634): (RefSeq) tRNA-Cys [K14222]
* trnac-gca (119952635): (RefSeq) tRNA-Cys [K14222]
* trnac-gca (119952636): (RefSeq) tRNA-Cys [K14222]
* trnac-gca (119952637): (RefSeq) tRNA-Cys [K14222]
* trnac-gca (119952640): (RefSeq) tRNA-Cys [K14222]
* trnac-gca (119952670): (RefSeq) tRNA-Cys [K14222]
* trnac-gca (119954594): (RefSeq) tRNA-Cys [K14222]
* trnac-gca (119954603): (RefSeq) tRNA-Cys [K14222]
* trnac-gca (119954612): (RefSeq) tRNA-Cys [K14222]
* trnac-gca (119954613): (RefSeq) tRNA-Cys [K14222]
* trnac-gca (119954614): (RefSeq) tRNA-Cys [K14222]
* trnac-gca (119955377): (RefSeq) tRNA-Cys [K14222]
* trnac-aca (119955378): (RefSeq) tRNA-Cys [K14222]
* trnac-gca (119955385): (RefSeq) tRNA-Cys [K14222]
* trnac-gca (119955386): (RefSeq) tRNA-Cys [K14222]
* trnac-gca (119955387): (RefSeq) tRNA-Cys [K14222]
* trnac-gca (119955988): (RefSeq) tRNA-Cys [K14222]
* trnac-gca (119956673): (RefSeq) tRNA-Cys [K14222]
* trnac-gca (119956680): (RefSeq) tRNA-Cys [K14222]
* trnac-gca (119956975): (RefSeq) tRNA-Cys [K14222]
* trnac-gca (119964036): (RefSeq) tRNA-Cys [K14222]
* trnac-gca (119964088): (RefSeq) tRNA-Cys [K14222]
* trnac-gca (119964089): (RefSeq) tRNA-Cys [K14222]
* trnay-gua (119965546): (RefSeq) tRNA-Tyr [K14222]
* trnay-gua (119966765): (RefSeq) tRNA-Tyr [K14222]
* trnac-gca (119968316): (RefSeq) tRNA-Cys [K14222]
* trnac-gca (119972094): (RefSeq) tRNA-Cys [K14222]
* trnac-gca (119972104): (RefSeq) tRNA-Cys [K14222]
* trnac-gca (119973023): (RefSeq) tRNA-Cys [K14222]
* trnac-gca (119975376): (RefSeq) tRNA-Cys [K14222]
* trnac-gca (119977006): (RefSeq) tRNA-Cys [K14222]
* trnac-gca (119977957): (RefSeq) tRNA-Cys [K14222]
* trnac-gca (119977960): (RefSeq) tRNA-Cys [K14222]
* trnac-gca (119977961): (RefSeq) tRNA-Cys [K14222]
* trnac-gca (119979067): (RefSeq) tRNA-Cys [K14222]
* trnac-gca (119979129): (RefSeq) tRNA-Cys [K14222]
* trnaq-uug (119954597): (RefSeq) tRNA-Gln [K14223]
* trnaq-uug (119954604): (RefSeq) tRNA-Gln [K14223]
* trnaq-uug (119954605): (RefSeq) tRNA-Gln [K14223]
* trnaq-cug (119954610): (RefSeq) tRNA-Gln [K14223]
* trnaq-cug (119956683): (RefSeq) tRNA-Gln [K14223]
* trnaq-cug (119958503): (RefSeq) tRNA-Gln [K14223]
* trnaq-cug (119958506): (RefSeq) tRNA-Gln [K14223]
* trnaq-uug (119958507): (RefSeq) tRNA-Gln [K14223]
* trnaq-cug (119958508): (RefSeq) tRNA-Gln [K14223]
* trnaq-uug (119958509): (RefSeq) tRNA-Gln [K14223]
* trnaq-cug (119958510): (RefSeq) tRNA-Gln [K14223]
* trnaq-uug (119958511): (RefSeq) tRNA-Gln [K14223]
* trnaq-cug (119958512): (RefSeq) tRNA-Gln [K14223]
* trnaq-uug (119958514): (RefSeq) tRNA-Gln [K14223]
* trnaq-cug (119958515): (RefSeq) tRNA-Gln [K14223]
* trnaq-cug (119958530): (RefSeq) tRNA-Gln [K14223]
* trnaq-uug (119958531): (RefSeq) tRNA-Gln [K14223]
* trnaq-cug (119958532): (RefSeq) tRNA-Gln [K14223]
* trnaq-uug (119958533): (RefSeq) tRNA-Gln [K14223]
* trnaq-cug (119958534): (RefSeq) tRNA-Gln [K14223]
* trnaq-uug (119958535): (RefSeq) tRNA-Gln [K14223]
* trnaq-cug (119958538): (RefSeq) tRNA-Gln [K14223]
* trnaq-uug (119958539): (RefSeq) tRNA-Gln [K14223]
* trnaq-cug (119958540): (RefSeq) tRNA-Gln [K14223]
* trnaq-uug (119958541): (RefSeq) tRNA-Gln [K14223]
* trnaq-cug (119958542): (RefSeq) tRNA-Gln [K14223]
* trnaq-uug (119958543): (RefSeq) tRNA-Gln [K14223]
* trnaq-cug (119958544): (RefSeq) tRNA-Gln [K14223]
* trnaq-uug (119958545): (RefSeq) tRNA-Gln [K14223]
* trnaq-cug (119958546): (RefSeq) tRNA-Gln [K14223]
* trnaq-uug (119958547): (RefSeq) tRNA-Gln [K14223]
* trnaq-cug (119958549): (RefSeq) tRNA-Gln [K14223]
* trnaq-uug (119958550): (RefSeq) tRNA-Gln [K14223]
* trnaq-cug (119958551): (RefSeq) tRNA-Gln [K14223]
* trnaq-uug (119958552): (RefSeq) tRNA-Gln [K14223]
* trnaq-cug (119958554): (RefSeq) tRNA-Gln [K14223]
* trnaq-uug (119958555): (RefSeq) tRNA-Gln [K14223]
* trnaq-cug (119958556): (RefSeq) tRNA-Gln [K14223]
* trnaq-uug (119958557): (RefSeq) tRNA-Gln [K14223]
* trnaq-cug (119958558): (RefSeq) tRNA-Gln [K14223]
* trnaq-uug (119958559): (RefSeq) tRNA-Gln [K14223]
* trnaq-cug (119958561): (RefSeq) tRNA-Gln [K14223]
* trnaq-uug (119958562): (RefSeq) tRNA-Gln [K14223]
* trnaq-cug (119958563): (RefSeq) tRNA-Gln [K14223]
* trnaq-uug (119958564): (RefSeq) tRNA-Gln [K14223]
* trnaq-cug (119958565): (RefSeq) tRNA-Gln [K14223]
* trnaq-uug (119958566): (RefSeq) tRNA-Gln [K14223]
* trnaq-cug (119958567): (RefSeq) tRNA-Gln [K14223]
* trnaq-cug (119958568): (RefSeq) tRNA-Gln [K14223]
* trnaq-uug (119958570): (RefSeq) tRNA-Gln [K14223]
* trnaq-cug (119958571): (RefSeq) tRNA-Gln [K14223]
* trnaq-uug (119958573): (RefSeq) tRNA-Gln [K14223]
* trnaq-uug (119962609): (RefSeq) tRNA-Gln [K14223]
* trnaq-uug (119965545): (RefSeq) tRNA-Gln [K14223]
* trnaq-cug (119969838): (RefSeq) tRNA-Gln [K14223]
* trnaq-cug (119972079): (RefSeq) tRNA-Gln [K14223]
* trnaq-uug (119974107): (RefSeq) tRNA-Gln [K14223]
* trnaq-cug (119975380): (RefSeq) tRNA-Gln [K14223]
* trnaq-cug (119977939): (RefSeq) tRNA-Gln [K14223]
* trnaq-cug (119979051): (RefSeq) tRNA-Gln [K14223]
* trnaq-uug (119979056): (RefSeq) tRNA-Gln [K14223]
* trnaq-cug (119979078): (RefSeq) tRNA-Gln [K14223]
* trnaq-cug (119979222): (RefSeq) tRNA-Gln [K14223]
* trnae-uuc (119951118): (RefSeq) tRNA-Glu [K14224]
* trnae-cuc (119952553): (RefSeq) tRNA-Glu [K14224]
* trnae-cuc (119952559): (RefSeq) tRNA-Glu [K14224]
* trnae-uuc (119952564): (RefSeq) tRNA-Glu [K14224]
* trnae-uuc (119952589): (RefSeq) tRNA-Glu [K14224]
* trnae-cuc (119952590): (RefSeq) tRNA-Glu [K14224]
* trnae-uuc (119952591): (RefSeq) tRNA-Glu [K14224]
* trnae-uuc (119952592): (RefSeq) tRNA-Glu [K14224]
* trnae-uuc (119952593): (RefSeq) tRNA-Glu [K14224]
* trnak-uuu (119952594): (RefSeq) tRNA-Lys [K14224]
* trnae-uuc (119952595): (RefSeq) tRNA-Glu [K14224]
* trnae-uuc (119952596): (RefSeq) tRNA-Glu [K14224]
* trnae-uuc (119952597): (RefSeq) tRNA-Glu [K14224]
* trnae-uuc (119952599): (RefSeq) tRNA-Glu [K14224]
* trnae-cuc (119952600): (RefSeq) tRNA-Glu [K14224]
* trnae-uuc (119952601): (RefSeq) tRNA-Glu [K14224]
* trnae-uuc (119952603): (RefSeq) tRNA-Glu [K14224]
* trnae-uuc (119952604): (RefSeq) tRNA-Glu [K14224]
* trnae-uuc (119952605): (RefSeq) tRNA-Glu [K14224]
* trnae-cuc (119952606): (RefSeq) tRNA-Glu [K14224]
* trnae-uuc (119952607): (RefSeq) tRNA-Glu [K14224]
* trnae-uuc (119952608): (RefSeq) tRNA-Glu [K14224]
* trnae-cuc (119952609): (RefSeq) tRNA-Glu [K14224]
* trnae-cuc (119952611): (RefSeq) tRNA-Glu [K14224]
* trnae-uuc (119952617): (RefSeq) tRNA-Glu [K14224]
* trnae-cuc (119952622): (RefSeq) tRNA-Glu [K14224]
* trnae-cuc (119952624): (RefSeq) tRNA-Glu [K14224]
* trnae-uuc (119952646): (RefSeq) tRNA-Glu [K14224]
* trnae-uuc (119952672): (RefSeq) tRNA-Glu [K14224]
* trnae-cuc (119952674): (RefSeq) tRNA-Glu [K14224]
* trnae-cuc (119952675): (RefSeq) tRNA-Glu [K14224]
* trnae-cuc (119952676): (RefSeq) tRNA-Glu [K14224]
* trnae-cuc (119952677): (RefSeq) tRNA-Glu [K14224]
* trnae-cuc (119952678): (RefSeq) tRNA-Glu [K14224]
* trnae-cuc (119952679): (RefSeq) tRNA-Glu [K14224]
* trnae-cuc (119952680): (RefSeq) tRNA-Glu [K14224]
* trnae-cuc (119952683): (RefSeq) tRNA-Glu [K14224]
* trnae-uuc (119952684): (RefSeq) tRNA-Glu [K14224]
* trnae-cuc (119952685): (RefSeq) tRNA-Glu [K14224]
* trnae-cuc (119952686): (RefSeq) tRNA-Glu [K14224]
* trnae-uuc (119952687): (RefSeq) tRNA-Glu [K14224]
* trnae-cuc (119952688): (RefSeq) tRNA-Glu [K14224]
* trnae-cuc (119952689): (RefSeq) tRNA-Glu [K14224]
* trnae-cuc (119952690): (RefSeq) tRNA-Glu [K14224]
* trnae-cuc (119952691): (RefSeq) tRNA-Glu [K14224]
* trnae-cuc (119952692): (RefSeq) tRNA-Glu [K14224]
* trnae-cuc (119952694): (RefSeq) tRNA-Glu [K14224]
* trnae-cuc (119952695): (RefSeq) tRNA-Glu [K14224]
* trnae-cuc (119952696): (RefSeq) tRNA-Glu [K14224]
* trnae-uuc (119952697): (RefSeq) tRNA-Glu [K14224]
* trnae-cuc (119952698): (RefSeq) tRNA-Glu [K14224]
* trnae-cuc (119952699): (RefSeq) tRNA-Glu [K14224]
* trnae-cuc (119952700): (RefSeq) tRNA-Glu [K14224]
* trnae-cuc (119952701): (RefSeq) tRNA-Glu [K14224]
* trnae-cuc (119952702): (RefSeq) tRNA-Glu [K14224]
* trnae-uuc (119952703): (RefSeq) tRNA-Glu [K14224]
* trnae-cuc (119952704): (RefSeq) tRNA-Glu [K14224]
* trnae-cuc (119952705): (RefSeq) tRNA-Glu [K14224]
* trnae-cuc (119952728): (RefSeq) tRNA-Glu [K14224]
* trnae-cuc (119952729): (RefSeq) tRNA-Glu [K14224]
* trnae-uuc (119952730): (RefSeq) tRNA-Glu [K14224]
* trnae-uuc (119952731): (RefSeq) tRNA-Glu [K14224]
* trnae-uuc (119952732): (RefSeq) tRNA-Glu [K14224]
* trnae-uuc (119952733): (RefSeq) tRNA-Glu [K14224]
* trnae-uuc (119952734): (RefSeq) tRNA-Glu [K14224]
* trnae-cuc (119952735): (RefSeq) tRNA-Glu [K14224]
* trnae-uuc (119952736): (RefSeq) tRNA-Glu [K14224]
* trnae-uuc (119952737): (RefSeq) tRNA-Glu [K14224]
* trnae-uuc (119952738): (RefSeq) tRNA-Glu [K14224]
* trnae-uuc (119952741): (RefSeq) tRNA-Glu [K14224]
* trnak-uuu (119952742): (RefSeq) tRNA-Lys [K14224]
* trnak-uuu (119952743): (RefSeq) tRNA-Lys [K14224]
* trnae-uuc (119952744): (RefSeq) tRNA-Glu [K14224]
* trnae-uuc (119952745): (RefSeq) tRNA-Glu [K14224]
* trnae-cuc (119952746): (RefSeq) tRNA-Glu [K14224]
* trnae-uuc (119952747): (RefSeq) tRNA-Glu [K14224]
* trnae-uuc (119952748): (RefSeq) tRNA-Glu [K14224]
* trnae-uuc (119952749): (RefSeq) tRNA-Glu [K14224]
* trnae-uuc (119952750): (RefSeq) tRNA-Glu [K14224]
* trnae-cuc (119952751): (RefSeq) tRNA-Glu [K14224]
* trnak-uuu (119952752): (RefSeq) tRNA-Lys [K14224]
* trnae-uuc (119952753): (RefSeq) tRNA-Glu [K14224]
* trnae-uuc (119952754): (RefSeq) tRNA-Glu [K14224]
* trnae-cuc (119952755): (RefSeq) tRNA-Glu [K14224]
* trnae-uuc (119952757): (RefSeq) tRNA-Glu [K14224]
* trnae-cuc (119952759): (RefSeq) tRNA-Glu [K14224]
* trnae-uuc (119952760): (RefSeq) tRNA-Glu [K14224]
* trnae-cuc (119952761): (RefSeq) tRNA-Glu [K14224]
* trnae-uuc (119952762): (RefSeq) tRNA-Glu [K14224]
* trnae-cuc (119952763): (RefSeq) tRNA-Glu [K14224]
* trnae-uuc (119952765): (RefSeq) tRNA-Glu [K14224]
* trnae-uuc (119952766): (RefSeq) tRNA-Glu [K14224]
* trnae-uuc (119952767): (RefSeq) tRNA-Glu [K14224]
* trnae-uuc (119952769): (RefSeq) tRNA-Glu [K14224]
* trnae-uuc (119952770): (RefSeq) tRNA-Glu [K14224]
* trnae-uuc (119952771): (RefSeq) tRNA-Glu [K14224]
* trnae-uuc (119952773): (RefSeq) tRNA-Glu [K14224]
* trnae-cuc (119952774): (RefSeq) tRNA-Glu [K14224]
* trnae-cuc (119952775): (RefSeq) tRNA-Glu [K14224]
* trnae-uuc (119952776): (RefSeq) tRNA-Glu [K14224]
* trnae-cuc (119952777): (RefSeq) tRNA-Glu [K14224]
* trnak-uuu (119952778): (RefSeq) tRNA-Lys [K14224]
* trnae-cuc (119952779): (RefSeq) tRNA-Glu [K14224]
* trnak-uuu (119952780): (RefSeq) tRNA-Lys [K14224]
* trnae-uuc (119952781): (RefSeq) tRNA-Glu [K14224]
* trnae-uuc (119952782): (RefSeq) tRNA-Glu [K14224]
* trnae-uuc (119952783): (RefSeq) tRNA-Glu [K14224]
* trnae-cuc (119952784): (RefSeq) tRNA-Glu [K14224]
* trnae-cuc (119952785): (RefSeq) tRNA-Glu [K14224]
* trnae-uuc (119952786): (RefSeq) tRNA-Glu [K14224]
* trnae-uuc (119952788): (RefSeq) tRNA-Glu [K14224]
* trnae-cuc (119952789): (RefSeq) tRNA-Glu [K14224]
* trnae-uuc (119952790): (RefSeq) tRNA-Glu [K14224]
* trnae-cuc (119952791): (RefSeq) tRNA-Glu [K14224]
* trnae-uuc (119952792): (RefSeq) tRNA-Glu [K14224]
* trnae-uuc (119952796): (RefSeq) tRNA-Glu [K14224]
* trnae-uuc (119952799): (RefSeq) tRNA-Glu [K14224]
* trnae-uuc (119952801): (RefSeq) tRNA-Glu [K14224]
* trnae-cuc (119952802): (RefSeq) tRNA-Glu [K14224]
* trnae-uuc (119952804): (RefSeq) tRNA-Glu [K14224]
* trnae-uuc (119952806): (RefSeq) tRNA-Glu [K14224]
* trnae-uuc (119952807): (RefSeq) tRNA-Glu [K14224]
* trnae-uuc (119952809): (RefSeq) tRNA-Glu [K14224]
* trnae-uuc (119952811): (RefSeq) tRNA-Glu [K14224]
* trnae-cuc (119952812): (RefSeq) tRNA-Glu [K14224]
* trnae-uuc (119953819): (RefSeq) tRNA-Glu [K14224]
* trnae-cuc (119955374): (RefSeq) tRNA-Glu [K14224]
* trnae-uuc (119955980): (RefSeq) tRNA-Glu [K14224]
* trnae-uuc (119955985): (RefSeq) tRNA-Glu [K14224]
* trnae-uuc (119957668): (RefSeq) tRNA-Glu [K14224]
* trnae-uuc (119959126): (RefSeq) tRNA-Glu [K14224]
* trnae-uuc (119959444): (RefSeq) tRNA-Glu [K14224]
* trnae-uuc (119959449): (RefSeq) tRNA-Glu [K14224]
* trnae-uuc (119959743): (RefSeq) tRNA-Glu [K14224]
* trnae-uuc (119959824): (RefSeq) tRNA-Glu [K14224]
* trnae-uuc (119959852): (RefSeq) tRNA-Glu [K14224]
* trnae-uuc (119959865): (RefSeq) tRNA-Glu [K14224]
* trnae-uuc (119959874): (RefSeq) tRNA-Glu [K14224]
* trnae-uuc (119959911): (RefSeq) tRNA-Glu [K14224]
* trnae-uuc (119959976): (RefSeq) tRNA-Glu [K14224]
* trnae-uuc (119960153): (RefSeq) tRNA-Glu [K14224]
* trnae-uuc (119960254): (RefSeq) tRNA-Glu [K14224]
* trnae-uuc (119960387): (RefSeq) tRNA-Glu [K14224]
* trnae-uuc (119960478): (RefSeq) tRNA-Glu [K14224]
* trnae-uuc (119960479): (RefSeq) tRNA-Glu [K14224]
* trnae-uuc (119960491): (RefSeq) tRNA-Glu [K14224]
* trnae-cuc (119960750): (RefSeq) tRNA-Glu [K14224]
* trnae-uuc (119960806): (RefSeq) tRNA-Glu [K14224]
* trnak-uuu (119960807): (RefSeq) tRNA-Lys [K14224]
* trnae-uuc (119960808): (RefSeq) tRNA-Glu [K14224]
* trnae-uuc (119960809): (RefSeq) tRNA-Glu [K14224]
* trnak-uuu (119960810): (RefSeq) tRNA-Lys [K14224]
* trnae-uuc (119961207): (RefSeq) tRNA-Glu [K14224]
* trnae-uuc (119961412): (RefSeq) tRNA-Glu [K14224]
* trnae-uuc (119962610): (RefSeq) tRNA-Glu [K14224]
* trnae-uuc (119964029): (RefSeq) tRNA-Glu [K14224]
* trnae-cuc (119965566): (RefSeq) tRNA-Glu [K14224]
* trnak-cuu (119966744): (RefSeq) tRNA-Lys [K14224]
* trnae-uuc (119966763): (RefSeq) tRNA-Glu [K14224]
* trnae-cuc (119968162): (RefSeq) tRNA-Glu [K14224]
* trnae-cuc (119968310): (RefSeq) tRNA-Glu [K14224]
* trnae-cuc (119968317): (RefSeq) tRNA-Glu [K14224]
* trnae-cuc (119968331): (RefSeq) tRNA-Glu [K14224]
* trnae-cuc (119968335): (RefSeq) tRNA-Glu [K14224]
* trnae-cuc (119969831): (RefSeq) tRNA-Glu [K14224]
* trnag-ccc (119969834): (RefSeq) tRNA-Gly [K14224]
* trnae-cuc (119969857): (RefSeq) tRNA-Glu [K14224]
* trnae-uuc (119970844): (RefSeq) tRNA-Glu [K14224]
* trnae-cuc (119972089): (RefSeq) tRNA-Glu [K14224]
* trnae-cuc (119972999): (RefSeq) tRNA-Glu [K14224]
* trnae-uuc (119973024): (RefSeq) tRNA-Glu [K14224]
* trnae-cuc (119973049): (RefSeq) tRNA-Glu [K14224]
* trnae-cuc (119974093): (RefSeq) tRNA-Glu [K14224]
* trnae-uuc (119975354): (RefSeq) tRNA-Glu [K14224]
* trnae-uuc (119975370): (RefSeq) tRNA-Glu [K14224]
* trnae-uuc (119975381): (RefSeq) tRNA-Glu [K14224]
* trnae-uuc (119976991): (RefSeq) tRNA-Glu [K14224]
* trnae-uuc (119976993): (RefSeq) tRNA-Glu [K14224]
* trnae-cuc (119976995): (RefSeq) tRNA-Glu [K14224]
* trnae-cuc (119976997): (RefSeq) tRNA-Glu [K14224]
* trnae-cuc (119976999): (RefSeq) tRNA-Glu [K14224]
* trnae-cuc (119977000): (RefSeq) tRNA-Glu [K14224]
* trnae-cuc (119977012): (RefSeq) tRNA-Glu [K14224]
* trnae-cuc (119977032): (RefSeq) tRNA-Glu [K14224]
* trnae-uuc (119977941): (RefSeq) tRNA-Glu [K14224]
* trnae-uuc (119977967): (RefSeq) tRNA-Glu [K14224]
* trnag-gcc (119952531): (RefSeq) tRNA-Gly [K14225]
* trnag-gcc (119952588): (RefSeq) tRNA-Gly [K14225]
* trnag-ccc (119953813): (RefSeq) tRNA-Gly [K14225]
* trnag-ucc (119953814): (RefSeq) tRNA-Gly [K14225]
* trnag-ucc (119953815): (RefSeq) tRNA-Gly [K14225]
* trnag-ucc (119953817): (RefSeq) tRNA-Gly [K14225]
* trnag-ucc (119953824): (RefSeq) tRNA-Gly [K14225]
* trnag-ucc (119953828): (RefSeq) tRNA-Gly [K14225]
* trnag-ucc (119953833): (RefSeq) tRNA-Gly [K14225]
* trnag-gcc (119953839): (RefSeq) tRNA-Gly [K14225]
* trnag-ucc (119954596): (RefSeq) tRNA-Gly [K14225]
* trnag-ucc (119954599): (RefSeq) tRNA-Gly [K14225]
* trnag-ucc (119954609): (RefSeq) tRNA-Gly [K14225]
* trnag-gcc (119955376): (RefSeq) tRNA-Gly [K14225]
* trnag-ucc (119955379): (RefSeq) tRNA-Gly [K14225]
* trnag-ucc (119955380): (RefSeq) tRNA-Gly [K14225]
* trnar-ucu (119955981): (RefSeq) tRNA-Arg [K14225]
* trnag-ucc (119955984): (RefSeq) tRNA-Gly [K14225]
* trnag-gcc (119955996): (RefSeq) tRNA-Gly [K14225]
* trnag-ucc (119956677): (RefSeq) tRNA-Gly [K14225]
* trnag-ucc (119957271): (RefSeq) tRNA-Gly [K14225]
* trnag-ucc (119957272): (RefSeq) tRNA-Gly [K14225]
* trnag-ucc (119957275): (RefSeq) tRNA-Gly [K14225]
* trnag-ccc (119957667): (RefSeq) tRNA-Gly [K14225]
* trnag-ucc (119958033): (RefSeq) tRNA-Gly [K14225]
* trnag-ucc (119958050): (RefSeq) tRNA-Gly [K14225]
* trnag-ucc (119958070): (RefSeq) tRNA-Gly [K14225]
* trnag-ucc (119958071): (RefSeq) tRNA-Gly [K14225]
* trnag-ucc (119958751): (RefSeq) tRNA-Gly [K14225]
* trnag-ucc (119958788): (RefSeq) tRNA-Gly [K14225]
* trnag-ucc (119959061): (RefSeq) tRNA-Gly [K14225]
* trnag-ucc (119959077): (RefSeq) tRNA-Gly [K14225]
* trnag-ucc (119959080): (RefSeq) tRNA-Gly [K14225]
* trnag-ucc (119959089): (RefSeq) tRNA-Gly [K14225]
* trnag-ucc (119959124): (RefSeq) tRNA-Gly [K14225]
* trnag-ucc (119959135): (RefSeq) tRNA-Gly [K14225]
* trnag-ucc (119959174): (RefSeq) tRNA-Gly [K14225]
* trnag-ucc (119959180): (RefSeq) tRNA-Gly [K14225]
* trnag-ucc (119959189): (RefSeq) tRNA-Gly [K14225]
* trnag-ucc (119959195): (RefSeq) tRNA-Gly [K14225]
* trnag-ucc (119959213): (RefSeq) tRNA-Gly [K14225]
* trnag-ucc (119959227): (RefSeq) tRNA-Gly [K14225]
* trnag-ucc (119959231): (RefSeq) tRNA-Gly [K14225]
* trnag-ucc (119959255): (RefSeq) tRNA-Gly [K14225]
* trnag-ucc (119959263): (RefSeq) tRNA-Gly [K14225]
* trnag-ucc (119959285): (RefSeq) tRNA-Gly [K14225]
* trnag-ucc (119959289): (RefSeq) tRNA-Gly [K14225]
* trnag-ucc (119959710): (RefSeq) tRNA-Gly [K14225]
* trnag-ucc (119959771): (RefSeq) tRNA-Gly [K14225]
* trnag-gcc (119961099): (RefSeq) tRNA-Gly [K14225]
* trnag-ucc (119961245): (RefSeq) tRNA-Gly [K14225]
* trnag-gcc (119962566): (RefSeq) tRNA-Gly [K14225]
* trnar-ucu (119962568): (RefSeq) tRNA-Arg [K14225]
* trnag-gcc (119962570): (RefSeq) tRNA-Gly [K14225]
* trnag-ucc (119962574): (RefSeq) tRNA-Gly [K14225]
* trnae-uuc (119962575): (RefSeq) tRNA-Glu [K14225]
* trnag-gcc (119962585): (RefSeq) tRNA-Gly [K14225]
* trnag-gcc (119962593): (RefSeq) tRNA-Gly [K14225]
* trnag-gcc (119962597): (RefSeq) tRNA-Gly [K14225]
* trnag-gcc (119962602): (RefSeq) tRNA-Gly [K14225]
* trnag-ucc (119962612): (RefSeq) tRNA-Gly [K14225]
* trnag-gcc (119964017): (RefSeq) tRNA-Gly [K14225]
* trnad-guc (119964020): (RefSeq) tRNA-Asp [K14225]
* trnag-gcc (119964028): (RefSeq) tRNA-Gly [K14225]
* trnag-gcc (119964030): (RefSeq) tRNA-Gly [K14225]
* trnag-gcc (119964031): (RefSeq) tRNA-Gly [K14225]
* trnag-gcc (119964033): (RefSeq) tRNA-Gly [K14225]
* trnag-gcc (119964034): (RefSeq) tRNA-Gly [K14225]
* trnag-gcc (119964035): (RefSeq) tRNA-Gly [K14225]
* trnag-gcc (119964038): (RefSeq) tRNA-Gly [K14225]
* trnag-ucc (119964039): (RefSeq) tRNA-Gly [K14225]
* trnag-gcc (119964040): (RefSeq) tRNA-Gly [K14225]
* trnag-ucc (119964041): (RefSeq) tRNA-Gly [K14225]
* trnag-gcc (119964045): (RefSeq) tRNA-Gly [K14225]
* trnag-gcc (119964047): (RefSeq) tRNA-Gly [K14225]
* trnag-ucc (119964048): (RefSeq) tRNA-Gly [K14225]
* trnag-ucc (119964050): (RefSeq) tRNA-Gly [K14225]
* trnag-gcc (119964051): (RefSeq) tRNA-Gly [K14225]
* trnag-gcc (119964053): (RefSeq) tRNA-Gly [K14225]
* trnag-gcc (119964054): (RefSeq) tRNA-Gly [K14225]
* trnag-gcc (119964055): (RefSeq) tRNA-Gly [K14225]
* trnag-gcc (119964056): (RefSeq) tRNA-Gly [K14225]
* trnag-gcc (119964057): (RefSeq) tRNA-Gly [K14225]
* trnag-gcc (119964059): (RefSeq) tRNA-Gly [K14225]
* trnag-gcc (119964060): (RefSeq) tRNA-Gly [K14225]
* trnag-gcc (119964061): (RefSeq) tRNA-Gly [K14225]
* trnag-gcc (119964062): (RefSeq) tRNA-Gly [K14225]
* trnag-gcc (119964063): (RefSeq) tRNA-Gly [K14225]
* trnag-gcc (119964064): (RefSeq) tRNA-Gly [K14225]
* trnag-gcc (119964065): (RefSeq) tRNA-Gly [K14225]
* trnag-gcc (119964066): (RefSeq) tRNA-Gly [K14225]
* trnag-gcc (119964067): (RefSeq) tRNA-Gly [K14225]
* trnag-gcc (119964068): (RefSeq) tRNA-Gly [K14225]
* trnag-gcc (119964070): (RefSeq) tRNA-Gly [K14225]
* trnag-gcc (119964071): (RefSeq) tRNA-Gly [K14225]
* trnag-gcc (119964072): (RefSeq) tRNA-Gly [K14225]
* trnag-gcc (119964073): (RefSeq) tRNA-Gly [K14225]
* trnag-gcc (119964074): (RefSeq) tRNA-Gly [K14225]
* trnag-gcc (119964075): (RefSeq) tRNA-Gly [K14225]
* trnag-gcc (119964076): (RefSeq) tRNA-Gly [K14225]
* trnag-gcc (119964077): (RefSeq) tRNA-Gly [K14225]
* trnag-gcc (119964078): (RefSeq) tRNA-Gly [K14225]
* trnag-gcc (119964079): (RefSeq) tRNA-Gly [K14225]
* trnag-gcc (119964081): (RefSeq) tRNA-Gly [K14225]
* trnag-gcc (119964082): (RefSeq) tRNA-Gly [K14225]
* trnag-gcc (119964083): (RefSeq) tRNA-Gly [K14225]
* trnag-gcc (119964084): (RefSeq) tRNA-Gly [K14225]
* trnag-gcc (119964085): (RefSeq) tRNA-Gly [K14225]
* trnag-gcc (119964086): (RefSeq) tRNA-Gly [K14225]
* trnag-ucc (119964087): (RefSeq) tRNA-Gly [K14225]
* trnag-ucc (119964092): (RefSeq) tRNA-Gly [K14225]
* trnag-gcc (119964094): (RefSeq) tRNA-Gly [K14225]
* trnag-gcc (119964095): (RefSeq) tRNA-Gly [K14225]
* trnag-gcc (119965553): (RefSeq) tRNA-Gly [K14225]
* trnag-ucc (119965555): (RefSeq) tRNA-Gly [K14225]
* trnag-ucc (119965558): (RefSeq) tRNA-Gly [K14225]
* trnag-ucc (119965565): (RefSeq) tRNA-Gly [K14225]
* trnag-ucc (119965574): (RefSeq) tRNA-Gly [K14225]
* trnag-ucc (119966755): (RefSeq) tRNA-Gly [K14225]
* trnag-gcc (119966756): (RefSeq) tRNA-Gly [K14225]
* trnag-ucc (119966767): (RefSeq) tRNA-Gly [K14225]
* trnag-ucc (119966769): (RefSeq) tRNA-Gly [K14225]
* trnag-ucc (119968417): (RefSeq) tRNA-Gly [K14225]
* trnag-ucc (119969835): (RefSeq) tRNA-Gly [K14225]
* trnag-gcc (119969836): (RefSeq) tRNA-Gly [K14225]
* trnag-gcc (119969850): (RefSeq) tRNA-Gly [K14225]
* trnag-gcc (119969863): (RefSeq) tRNA-Gly [K14225]
* trnag-ucc (119969865): (RefSeq) tRNA-Gly [K14225]
* trnag-ucc (119969866): (RefSeq) tRNA-Gly [K14225]
* trnag-ucc (119969878): (RefSeq) tRNA-Gly [K14225]
* trnag-ucc (119970854): (RefSeq) tRNA-Gly [K14225]
* trnag-ucc (119970857): (RefSeq) tRNA-Gly [K14225]
* trnar-ucg (119970862): (RefSeq) tRNA-Arg [K14225]
* trnag-ucc (119970864): (RefSeq) tRNA-Gly [K14225]
* trnag-ucc (119972098): (RefSeq) tRNA-Gly [K14225]
* trnag-ucc (119972103): (RefSeq) tRNA-Gly [K14225]
* trnag-gcc (119973001): (RefSeq) tRNA-Gly [K14225]
* trnag-ucc (119973009): (RefSeq) tRNA-Gly [K14225]
* trnag-ucc (119973020): (RefSeq) tRNA-Gly [K14225]
* trnag-gcc (119973025): (RefSeq) tRNA-Gly [K14225]
* trnag-ucc (119973028): (RefSeq) tRNA-Gly [K14225]
* trnag-ucc (119974096): (RefSeq) tRNA-Gly [K14225]
* trnag-gcc (119974098): (RefSeq) tRNA-Gly [K14225]
* trnag-gcc (119974125): (RefSeq) tRNA-Gly [K14225]
* trnag-gcc (119975352): (RefSeq) tRNA-Gly [K14225]
* trnag-gcc (119975358): (RefSeq) tRNA-Gly [K14225]
* trnag-ucc (119975361): (RefSeq) tRNA-Gly [K14225]
* trnag-gcc (119975373): (RefSeq) tRNA-Gly [K14225]
* trnag-gcc (119975377): (RefSeq) tRNA-Gly [K14225]
* trnag-ucc (119975397): (RefSeq) tRNA-Gly [K14225]
* trnag-gcc (119977011): (RefSeq) tRNA-Gly [K14225]
* trnag-ccc (119977020): (RefSeq) tRNA-Gly [K14225]
* trnag-ccc (119977021): (RefSeq) tRNA-Gly [K14225]
* trnag-ucc (119977025): (RefSeq) tRNA-Gly [K14225]
* trnag-ucc (119977035): (RefSeq) tRNA-Gly [K14225]
* trnag-gcc (119977038): (RefSeq) tRNA-Gly [K14225]
* trnag-ucc (119977954): (RefSeq) tRNA-Gly [K14225]
* trnag-ucc (119977968): (RefSeq) tRNA-Gly [K14225]
* trnag-ucc (119979019): (RefSeq) tRNA-Gly [K14225]
* trnag-ccc (119979082): (RefSeq) tRNA-Gly [K14225]
* trnag-gcc (119979131): (RefSeq) tRNA-Gly [K14225]
* trnag-gcc (119979165): (RefSeq) tRNA-Gly [K14225]
* trnag-ucc (119979226): (RefSeq) tRNA-Gly [K14225]
* trnad-guc (119979231): (RefSeq) tRNA-Asp [K14225]
* trnag-ucc (119979233): (RefSeq) tRNA-Gly [K14225]
* trnag-ucc (119979234): (RefSeq) tRNA-Gly [K14225]
* trnag-ucc (119979249): (RefSeq) tRNA-Gly [K14225]
* trnag-ucc (119979252): (RefSeq) tRNA-Gly [K14225]
* trnag-ucc (119979261): (RefSeq) tRNA-Gly [K14225]
* trnag-ucc (119979277): (RefSeq) tRNA-Gly [K14225]
* trnah-gug (119958504): (RefSeq) tRNA-His [K14226]
* trnah-gug (119959343): (RefSeq) tRNA-His [K14226]
* trnah-gug (119959822): (RefSeq) tRNA-His [K14226]
* trnah-gug (119960066): (RefSeq) tRNA-His [K14226]
* trnah-gug (119960106): (RefSeq) tRNA-His [K14226]
* trnah-gug (119960117): (RefSeq) tRNA-His [K14226]
* trnah-gug (119960141): (RefSeq) tRNA-His [K14226]
* trnah-gug (119960600): (RefSeq) tRNA-His [K14226]
* trnah-gug (119960658): (RefSeq) tRNA-His [K14226]
* trnah-gug (119960822): (RefSeq) tRNA-His [K14226]
* trnah-gug (119960933): (RefSeq) tRNA-His [K14226]
* trnah-gug (119961011): (RefSeq) tRNA-His [K14226]
* trnah-gug (119961030): (RefSeq) tRNA-His [K14226]
* trnah-gug (119961055): (RefSeq) tRNA-His [K14226]
* trnah-gug (119961320): (RefSeq) tRNA-His [K14226]
* trnah-gug (119961597): (RefSeq) tRNA-His [K14226]
* trnah-gug (119973000): (RefSeq) tRNA-His [K14226]
* trnah-gug (119975374): (RefSeq) tRNA-His [K14226]
* trnah-gug (119975375): (RefSeq) tRNA-His [K14226]
* trnah-gug (119976955): (RefSeq) tRNA-His [K14226]
* trnah-gug (119976957): (RefSeq) tRNA-His [K14226]
* trnah-gug (119976958): (RefSeq) tRNA-His [K14226]
* trnah-gug (119976961): (RefSeq) tRNA-His [K14226]
* trnah-gug (119976963): (RefSeq) tRNA-His [K14226]
* trnah-gug (119976965): (RefSeq) tRNA-His [K14226]
* trnah-gug (119976968): (RefSeq) tRNA-His [K14226]
* trnah-gug (119976970): (RefSeq) tRNA-His [K14226]
* trnah-gug (119976973): (RefSeq) tRNA-His [K14226]
* trnah-gug (119976976): (RefSeq) tRNA-His [K14226]
* trnah-gug (119976978): (RefSeq) tRNA-His [K14226]
* trnah-gug (119976985): (RefSeq) tRNA-His [K14226]
* trnah-gug (119977042): (RefSeq) tRNA-His [K14226]
* trnah-gug (119977044): (RefSeq) tRNA-His [K14226]
* trnah-gug (119977048): (RefSeq) tRNA-His [K14226]
* trnah-gug (119977050): (RefSeq) tRNA-His [K14226]
* trnah-gug (119977052): (RefSeq) tRNA-His [K14226]
* trnah-gug (119977055): (RefSeq) tRNA-His [K14226]
* trnah-gug (119977057): (RefSeq) tRNA-His [K14226]
* trnah-gug (119977949): (RefSeq) tRNA-His [K14226]
* trnah-gug (119979237): (RefSeq) tRNA-His [K14226]
* trnai-uau (119952587): (RefSeq) tRNA-Ile [K14227]
* trnai-uau (119952633): (RefSeq) tRNA-Ile [K14227]
* trnai-uau (119952642): (RefSeq) tRNA-Ile [K14227]
* trnai-uau (119952643): (RefSeq) tRNA-Ile [K14227]
* trnai-uau (119952645): (RefSeq) tRNA-Ile [K14227]
* trnai-uau (119952647): (RefSeq) tRNA-Ile [K14227]
* trnai-uau (119952649): (RefSeq) tRNA-Ile [K14227]
* trnai-uau (119952650): (RefSeq) tRNA-Ile [K14227]
* trnai-uau (119952651): (RefSeq) tRNA-Ile [K14227]
* trnai-uau (119952652): (RefSeq) tRNA-Ile [K14227]
* trnai-uau (119952653): (RefSeq) tRNA-Ile [K14227]
* trnai-uau (119952654): (RefSeq) tRNA-Ile [K14227]
* trnai-uau (119952656): (RefSeq) tRNA-Ile [K14227]
* trnai-uau (119952657): (RefSeq) tRNA-Ile [K14227]
* trnai-uau (119952658): (RefSeq) tRNA-Ile [K14227]
* trnai-uau (119952659): (RefSeq) tRNA-Ile [K14227]
* trnai-uau (119952660): (RefSeq) tRNA-Ile [K14227]
* trnai-uau (119952664): (RefSeq) tRNA-Ile [K14227]
* trnai-uau (119952666): (RefSeq) tRNA-Ile [K14227]
* trnai-uau (119952668): (RefSeq) tRNA-Ile [K14227]
* trnai-uau (119952669): (RefSeq) tRNA-Ile [K14227]
* trnai-uau (119952681): (RefSeq) tRNA-Ile [K14227]
* trnai-uau (119952693): (RefSeq) tRNA-Ile [K14227]
* trnai-uau (119952716): (RefSeq) tRNA-Ile [K14227]
* trnai-uau (119952739): (RefSeq) tRNA-Ile [K14227]
* trnai-uau (119952764): (RefSeq) tRNA-Ile [K14227]
* trnai-aau (119952768): (RefSeq) tRNA-Ile [K14227]
* trnai-uau (119952787): (RefSeq) tRNA-Ile [K14227]
* trnai-uau (119952795): (RefSeq) tRNA-Ile [K14227]
* trnai-uau (119952797): (RefSeq) tRNA-Ile [K14227]
* trnai-uau (119952800): (RefSeq) tRNA-Ile [K14227]
* trnai-uau (119952805): (RefSeq) tRNA-Ile [K14227]
* trnai-uau (119952808): (RefSeq) tRNA-Ile [K14227]
* trnai-uau (119952810): (RefSeq) tRNA-Ile [K14227]
* trnai-uau (119952818): (RefSeq) tRNA-Ile [K14227]
* trnai-aau (119954611): (RefSeq) tRNA-Ile [K14227]
* trnai-aau (119955995): (RefSeq) tRNA-Ile [K14227]
* trnai-aau (119956970): (RefSeq) tRNA-Ile [K14227]
* trnai-aau (119958265): (RefSeq) tRNA-Ile [K14227]
* trnai-aau (119958501): (RefSeq) tRNA-Ile [K14227]
* trnai-aau (119958513): (RefSeq) tRNA-Ile [K14227]
* trnai-aau (119958525): (RefSeq) tRNA-Ile [K14227]
* trnai-aau (119958529): (RefSeq) tRNA-Ile [K14227]
* trnai-aau (119958536): (RefSeq) tRNA-Ile [K14227]
* trnai-aau (119958548): (RefSeq) tRNA-Ile [K14227]
* trnai-aau (119958560): (RefSeq) tRNA-Ile [K14227]
* trnai-aau (119958572): (RefSeq) tRNA-Ile [K14227]
* trnai-aau (119958727): (RefSeq) tRNA-Ile [K14227]
* trnai-aau (119958738): (RefSeq) tRNA-Ile [K14227]
* trnai-aau (119958740): (RefSeq) tRNA-Ile [K14227]
* trnai-aau (119958741): (RefSeq) tRNA-Ile [K14227]
* trnai-aau (119958742): (RefSeq) tRNA-Ile [K14227]
* trnai-aau (119958743): (RefSeq) tRNA-Ile [K14227]
* trnai-aau (119958745): (RefSeq) tRNA-Ile [K14227]
* trnai-aau (119958746): (RefSeq) tRNA-Ile [K14227]
* trnai-aau (119958747): (RefSeq) tRNA-Ile [K14227]
* trnai-aau (119958748): (RefSeq) tRNA-Ile [K14227]
* trnai-aau (119958749): (RefSeq) tRNA-Ile [K14227]
* trnai-aau (119958750): (RefSeq) tRNA-Ile [K14227]
* trnai-aau (119958752): (RefSeq) tRNA-Ile [K14227]
* trnai-aau (119958753): (RefSeq) tRNA-Ile [K14227]
* trnai-aau (119958754): (RefSeq) tRNA-Ile [K14227]
* trnai-aau (119958756): (RefSeq) tRNA-Ile [K14227]
* trnai-aau (119958757): (RefSeq) tRNA-Ile [K14227]
* trnai-aau (119958758): (RefSeq) tRNA-Ile [K14227]
* trnai-aau (119958759): (RefSeq) tRNA-Ile [K14227]
* trnai-aau (119958760): (RefSeq) tRNA-Ile [K14227]
* trnai-aau (119958761): (RefSeq) tRNA-Ile [K14227]
* trnai-aau (119958762): (RefSeq) tRNA-Ile [K14227]
* trnai-aau (119958763): (RefSeq) tRNA-Ile [K14227]
* trnai-aau (119958764): (RefSeq) tRNA-Ile [K14227]
* trnai-aau (119958765): (RefSeq) tRNA-Ile [K14227]
* trnai-aau (119958767): (RefSeq) tRNA-Ile [K14227]
* trnai-aau (119958768): (RefSeq) tRNA-Ile [K14227]
* trnai-gau (119958769): (RefSeq) tRNA-Ile [K14227]
* trnai-aau (119958770): (RefSeq) tRNA-Ile [K14227]
* trnai-aau (119958771): (RefSeq) tRNA-Ile [K14227]
* trnai-aau (119958772): (RefSeq) tRNA-Ile [K14227]
* trnai-aau (119958773): (RefSeq) tRNA-Ile [K14227]
* trnam-cau (119958774): (RefSeq) tRNA-Met [K14227]
* trnaf-aaa (119958775): (RefSeq) tRNA-Phe [K14227]
* trnai-aau (119958776): (RefSeq) tRNA-Ile [K14227]
* trnai-aau (119958777): (RefSeq) tRNA-Ile [K14227]
* trnai-aau (119958778): (RefSeq) tRNA-Ile [K14227]
* trnai-aau (119958779): (RefSeq) tRNA-Ile [K14227]
* trnai-aau (119958780): (RefSeq) tRNA-Ile [K14227]
* trnai-aau (119958781): (RefSeq) tRNA-Ile [K14227]
* trnai-aau (119958782): (RefSeq) tRNA-Ile [K14227]
* trnai-aau (119958783): (RefSeq) tRNA-Ile [K14227]
* trnai-aau (119958784): (RefSeq) tRNA-Ile [K14227]
* trnai-aau (119958785): (RefSeq) tRNA-Ile [K14227]
* trnai-aau (119958794): (RefSeq) tRNA-Ile [K14227]
* trnai-aau (119962567): (RefSeq) tRNA-Ile [K14227]
* trnai-aau (119962614): (RefSeq) tRNA-Ile [K14227]
* trnai-aau (119964016): (RefSeq) tRNA-Ile [K14227]
* trnai-aau (119964022): (RefSeq) tRNA-Ile [K14227]
* trnak-uuu (119964080): (RefSeq) tRNA-Lys [K14227]
* trnai-gau (119965543): (RefSeq) tRNA-Ile [K14227]
* trnai-uau (119965550): (RefSeq) tRNA-Ile [K14227]
* trnai-aau (119965563): (RefSeq) tRNA-Ile [K14227]
* trnai-aau (119966741): (RefSeq) tRNA-Ile [K14227]
* trnai-aau (119966752): (RefSeq) tRNA-Ile [K14227]
* trnai-aau (119966768): (RefSeq) tRNA-Ile [K14227]
* trnai-aau (119968149): (RefSeq) tRNA-Ile [K14227]
* trnai-aau (119968332): (RefSeq) tRNA-Ile [K14227]
* trnai-aau (119968387): (RefSeq) tRNA-Ile [K14227]
* trnai-aau (119968388): (RefSeq) tRNA-Ile [K14227]
* trnai-aau (119968389): (RefSeq) tRNA-Ile [K14227]
* trnai-aau (119968390): (RefSeq) tRNA-Ile [K14227]
* trnav-aac (119968392): (RefSeq) tRNA-Val [K14227]
* trnai-aau (119968393): (RefSeq) tRNA-Ile [K14227]
* trnai-aau (119968394): (RefSeq) tRNA-Ile [K14227]
* trnai-aau (119968395): (RefSeq) tRNA-Ile [K14227]
* trnai-aau (119968397): (RefSeq) tRNA-Ile [K14227]
* trnai-aau (119968398): (RefSeq) tRNA-Ile [K14227]
* trnai-aau (119968399): (RefSeq) tRNA-Ile [K14227]
* trnai-aau (119968400): (RefSeq) tRNA-Ile [K14227]
* trnai-aau (119968401): (RefSeq) tRNA-Ile [K14227]
* trnai-aau (119968402): (RefSeq) tRNA-Ile [K14227]
* trnai-aau (119968403): (RefSeq) tRNA-Ile [K14227]
* trnai-aau (119968404): (RefSeq) tRNA-Ile [K14227]
* trnai-aau (119968405): (RefSeq) tRNA-Ile [K14227]
* trnai-aau (119968406): (RefSeq) tRNA-Ile [K14227]
